# Photosynthesis > photophosphorylation > cytochrome b6/f complex > assembly > CCS cytochrome f/c6 maturation system (system II) > assembly factor (Ccs5/CcdA)

Organism: Triticum aestivum
Source: MapMan bin assignment (PLAZA 5.0)

Genes assigned to this bin (1):
- LOC123103062 (cytochrome c-type biogenesis ccda-like chloroplastic protein 1)

Identifier: 1.1.2.9.2.3
Parent bin: Photosynthesis > photophosphorylation > cytochrome b6/f complex > assembly > CCS cytochrome f/c6 maturation system (system II)
